Organism: Certhia familiaris. Proteins placed by automatic annotation (unreviewed entries).

Member: tRNA 4-demethylwyosine synthase (AdoMet-dependent) (EC 4.1.3.44). Genes: Tyw1 (CERFAM_R11608, A0A851RZM5)
  N(1)-methylguanosine(37) in tRNA(Phe) + pyruvate + S-adenosyl-L-methionine = 4-demethylwyosine(37) in tRNA(Phe) + 5'-deoxyadenosine + L-methionine + CO2 + H2O [RHEA:36347]
Member: tRNA(Phe) 7-[(3-amino-3-carboxypropyl)-4-demethylwyosine(37)-N(4)]-methyltransferase (EC 2.1.1.282). Genes: Tyw3 (CERFAM_R13176, A0A851S068)
  4-demethyl-7-[(3S)-3-amino-3-carboxypropyl]wyosine(37) in tRNA(Phe) + S-adenosyl-L-methionine = 7-[(3S)-3-amino-3-carboxypropyl]wyosine(37) in tRNA(Phe) + S-adenosyl-L-homocysteine + H(+) [RHEA:36635]
Member: tRNA(Phe) [7-(3-amino-3-carboxypropyl)wyosine(37)-O]-methyltransferase (EC 2.1.1.290); tRNA(Phe) {7-[3-amino-3-(methoxycarbonyl)propyl]wyosine(37)-N}-methoxycarbonyltransferase (EC 2.3.1.231). Genes: Lcmt2 (CERFAM_R05224, A0A851SHX6)
  7-[(3S)-3-amino-3-carboxypropyl]wyosine(37) in tRNA(Phe) + S-adenosyl-L-methionine = 7-[(3S)-(3-amino-3-methoxycarbonyl)propyl]wyosine(37) in tRNA(Phe) + S-adenosyl-L-homocysteine [RHEA:36903]
  7-[(3S)-(3-amino-3-methoxycarbonyl)propyl]wyosine(37) in tRNA(Phe) + S-adenosyl-L-methionine + CO2 = wybutosine(37) in tRNA(Phe) + S-adenosyl-L-homocysteine + 2 H(+) [RHEA:37119]

Pathway: wybutosine-tRNA(Phe) biosynthesis (trna modification) in Certhia familiaris.
